One subsystem of 172045.13 (emmamglass/ProbioticsAndWomensHealth), a genome-scale metabolic model of Elizabethkingia miricola: 17 reactions and 21 genes.
The model file names no subsystems; reactions are grouped by the subsystem or pathway that their identifiers have in BiGG, VMH, KEGG or MetaCyc, so a group may be only a fragment of its pathway.
Identifiers like elz:FCS00_11195 are KEGG genes, often of other species, which seem to stand in for this genome's matching genes.

- ATP + NAD <=> NADP + ADP + H+ in the cytosol. Rxnbwi-19.X (EC 2.7.1.23), encoded by elz:FCS00_11195.
- H2O + NAD => AMP + 2 H+ + Nicotinamide ribonucleotide in the cytosol. NAD diphosphatase (EC 3.6.1.22, 3.6.1.9), encoded by ego:BBD34_08230 or mpa:MAP_3299c.
- Nicotinamide ribonucleotide + ATP <=> NAD + PPi in the cytosol. Atp:Nicotinamide-Nucleotide Adenylyltransferase, Nucleus (EC 2.7.7.1, 2.7.7.18), encoded by elz:FCS00_12720 or vbc:C5Q97_19795.
- H2O + Nicotinamide ribonucleotide <=> N-Ribosylnicotinamide + Phosphate in the cytosol. Nicotinamide ribonucleotide phosphohydrolase (EC 3.1.3.5), encoded by spsc:E2P86_04060 or elb:VO54_02596 or elz:FCS00_07830.
- Phosphate + N-Ribosylnicotinamide <=> H+ + Nicotinamide + Ribose 1-phosphate in the cytosol. N-Ribosylnicotinamide:orthophosphate ribosyltransferase (EC 2.4.2.1), encoded by elb:VO54_01986.
- Nicotinamide + H2O <=> Niacin + NH3 in the cytosol. Nicotinamidase (EC 3.5.1.19, 3.5.1.4), encoded by tlt:OCC_10179 or elz:FCS00_00900 or ree:electrica_03028 or sng:SNE_A15850.
- PPi + Nicotinate ribonucleotide <=> PRPP + Niacin in the cytosol. Nicotinate Phosphoribosyltransferase (EC 2.4.2.11), encoded by elz:FCS00_12430 or aaxa:NCTC10138_01451.
- H+ + PRPP + Quinolinate => CO2 + PPi + Nicotinate ribonucleotide in the cytosol. Nicotinate-Nucleotide:Pyrophosphate Phosphoribosyltransferase (Carboxylating) (EC 2.4.2.19), no gene assigned.
- Nicotinate ribonucleotide + ATP => Deamido-NAD + PPi in the cytosol. Atp:Nicotinamide-Nucleotide Adenylyltransferase, Nucleus (EC 2.7.7.1, 2.7.7.18), encoded by elz:FCS00_12720 or vbc:C5Q97_19795.
- H2O + Deamido-NAD <=> AMP + 2 H+ + Nicotinate ribonucleotide in the cytosol. Deamino-NAD+ nucleotidohydrolase (EC 3.6.1.22, 3.6.1.9), encoded by ego:BBD34_08230 or mpa:MAP_3299c.
- H2O + Nicotinate ribonucleotide => Nicotinate D-ribonucleoside + Phosphate in the cytosol. Nicotinate D-ribonucleotide phosphohydrolase (EC 3.1.3.5), encoded by spsc:E2P86_04060 or elb:VO54_02596 or elz:FCS00_07830.
- Nicotinate D-ribonucleoside + Phosphate <=> H+ + Niacin + Ribose 1-phosphate in the cytosol. Nicotinate D-ribonucleoside:orthophosphate ribosyltransferase (EC 2.4.2.1), encoded by elb:VO54_01986.
- H2O + Nicotinamide ribonucleotide <=> NH3 + Nicotinate ribonucleotide in the cytosol. Nicotinamide-D-ribonucleotide amidohydrolase (EC 3.5.1.42), encoded by elz:FCS00_04110.
- ATP + NH3 + Deamido-NAD => NAD + PPi + AMP + 2 H+ in the cytosol. Nad(+) Synthetase (EC 6.3.1.5, 6.3.5.1), encoded by egm:AYC65_11125.
- O2 + L-Aspartate => H2O2 + Iminoaspartate in the cytosol. L-Aspartate Oxidase (EC 1.4.3.16), encoded by elz:FCS00_11940.
- Glycerone-phosphate + Iminoaspartate => Phosphate + Quinolinate + 2 H2O + H+ in the cytosol. Quinolinate Synthase (EC 2.5.1.72), encoded by elz:FCS00_08830 or saga:M5M_19155.
- Maleate + NH3 <=> Maleamate + H2O in the cytosol. Maleamate Amidohydrolase (EC 3.5.1.107), encoded by tap:GZ22_02460.

Genes: elz:FCS00_08830, saga:M5M_19155, tlt:OCC_10179, elz:FCS00_00900, ree:electrica_03028, sng:SNE_A15850, elz:FCS00_12720, vbc:C5Q97_19795, spsc:E2P86_04060, elb:VO54_02596, elz:FCS00_07830, elz:FCS00_11195, ego:BBD34_08230, mpa:MAP_3299c, egm:AYC65_11125, elz:FCS00_04110, elz:FCS00_12430, aaxa:NCTC10138_01451, elb:VO54_01986, elz:FCS00_11940, tap:GZ22_02460

Subsystem: Nicotinate and nicotinamide metabolism